Pathway: Protein export - Hydrocarboniclastica marina
KEGG pathway hmi03060
Organism: Hydrocarboniclastica marina (Prokaryotes > Bacteria > other Gammaproteobacteria > Hydrocarboniclastica)
The steps and any description are KEGG's general ones. This genome's genes are matched to them by orthology.
Class: Genetic Information Processing > Folding, sorting and degradation

[Genes]
- soil367_02900: preprotein translocase subunit SecY [K03076]
- soil367_02735: preprotein translocase subunit SecE [K03073]
- soil367_16470: preprotein translocase subunit SecG [K03075]
- secD (soil367_08010): protein translocase subunit SecD [K03072]
- secF (soil367_08015): protein translocase subunit SecF [K03074]
- soil367_08005: preprotein translocase subunit YajC [K03210]
- soil367_00030: membrane protein insertase YidC [K03217]
- soil367_03940: preprotein translocase subunit SecA [K03070; EC 7.4.2.8]
- soil367_13375: protein-export chaperone SecB [K03071]
- soil367_04625: signal recognition particle protein [K03106; EC 3.6.5.4]
- ffs (soil367_10155): signal recognition particle sRNA small type [K01983]
- soil367_01370: signal recognition particle-docking protein FtsY [K03110]
- soil367_07560: ArsA family ATPase [K01551; EC 7.3.2.7, 7.3.-.-]
- tatA (soil367_12985): twin-arginine translocase TatA/TatE family subunit [K03116]
- soil367_14030: Sec-independent protein translocase subunit TatA [K03116]
- tatB (soil367_14035): twin-arginine translocase subunit TatB [K03117]
- tatC (soil367_14040): twin-arginine translocase subunit TatC [K03118]
- lepB (soil367_04745): signal peptidase I [K03100; EC 3.4.21.89]
- soil367_00225: signal peptidase II [K03101; EC 3.4.23.36]
- soil367_03630: lipoprotein signal peptidase [K03101; EC 3.4.23.36]
